# Chromatin organisation > DNA methylation > RNA-directed DNA methylation (RdDM) pathway > downstream SUVH-DNAJ methylation reader complex > methylated DNA binding component SUVH1/3

Organism: Elaeis guineensis
Source: MapMan bin assignment (PLAZA 5.0)

Genes assigned to this bin (1):
- p5.00_sc00094_p0064

Identifier: 12.5.1.16.1
Parent bin: Chromatin organisation > DNA methylation > RNA-directed DNA methylation (RdDM) pathway > downstream SUVH-DNAJ methylation reader complex
